Transferases: glycosyltransferases (EC 2.4) in the metabolic network seed_Seed198094_1 of Bacillus anthracis

- Nicotinate-nucleotide:dimethylbenzimidazole phospho-D-ribosyltransferase (rxn02897): nicotinate beta-D-ribonucleotide + 5,6-dimethylbenzimidazole <=> alpha-ribazole 5'-phosphate + H(+) + nicotinate [cytoplasm]. EC 2.4.2.21
- inosine:phosphate alpha-D-ribosyltransferase (rxn01358): alpha-D-ribose 1-phosphate + hypoxanthine <=> inosine + phosphate [cytoplasm]. Genes: peg.1364 or peg.3969. EC 2.4.2.1, 2.4.2.28
- Adenosine:phosphate alpha-D-ribosyltransferase (rxn01138): alpha-D-ribose 1-phosphate + adenine <=> adenosine + phosphate [cytoplasm]. Genes: peg.1364 or peg.3969. EC 2.4.2.1, 2.4.2.28
- glycogen synthase (ADPGlc) (rxn08615): ADP + Glycogen <=> ADP-alpha-D-glucose + glycogen(n-1) [cytoplasm]. Genes: peg.4734. EC 2.4.1.21
- palmitoyl-lipoteichoic acid synthesis (n=24), linked, glucose substituted (rxn10298): 24 UDP + Palmitoyllipoteichoic acid (n=24), linked, glucose substituted <=> 24 UDP-alpha-D-glucose + Palmitoyllipoteichoic acid (n=24), linked, unsubstituted [cytoplasm]. Genes: peg.5245. EC 2.4.1.52
- myristoyl-lipoteichoic acid synthesis (n=24), linked, glucose substituted (rxn10299): 24 UDP + Myristoyllipoteichoic acid (n=24), linked, glucose substituted <=> 24 UDP-alpha-D-glucose + Myristoyllipoteichoic acid (n=24), linked, unsubstituted [cytoplasm]. Genes: peg.5245. EC 2.4.1.52
- stearoyl-lipoteichoic acid synthesis (n=24), linked, glucose substituted (rxn10300): 24 UDP + Stearoyllipoteichoic acid (n=24), linked, glucose substituted <=> 24 UDP-alpha-D-glucose + Stearoyllipoteichoic acid (n=24), linked, unsubstituted [cytoplasm]. Genes: peg.5245. EC 2.4.1.52
- isoheptadecanoyl-lipoteichoic acid synthesis (n=24), linked, glucose substituted (rxn10301): 24 UDP + Isoheptadecanoyllipoteichoic acid (n=24), linked, glucose substituted <=> 24 UDP-alpha-D-glucose + Isoheptadecanoyllipoteichoic acid (n=24), linked, unsubstituted [cytoplasm]. Genes: peg.5245. EC 2.4.1.52
- anteisoheptadecanoyl-lipoteichoic acid synthesis (n=24), linked, glucose substituted (rxn10302): 24 UDP + Anteisoheptadecanoyllipoteichoic acid (n=24), linked, glucose substituted <=> 24 UDP-alpha-D-glucose + Anteisoheptadecanoyllipoteichoic acid (n=24), linked, unsubstituted [cytoplasm]. Genes: peg.5245. EC 2.4.1.52
- isotetradecanoyl-lipoteichoic acid synthesis (n=24), linked, glucose substituted (rxn10303): 24 UDP + Isotetradecanoyllipoteichoic acid (n=24), linked, glucose substituted <=> 24 UDP-alpha-D-glucose + Isotetradecanoyllipoteichoic acid (n=24), linked, unsubstituted [cytoplasm]. Genes: peg.5245. EC 2.4.1.52
- isopentadecanoyl-lipoteichoic acid synthesis (n=24), linked, glucose substituted (rxn10304): 24 UDP + Isopentadecanoyllipoteichoic acid (n=24), linked, glucose substituted <=> 24 UDP-alpha-D-glucose + Isopentadecanoyllipoteichoic acid (n=24), linked, unsubstituted [cytoplasm]. Genes: peg.5245. EC 2.4.1.52
- anteisopentadecanoyl-lipoteichoic acid synthesis (n=24), linked, glucose substituted (rxn10305): 24 UDP + Anteisopentadecanoyllipoteichoic acid (n=24), linked, glucose substituted <=> 24 UDP-alpha-D-glucose + Anteisopentadecanoyllipoteichoic acid (n=24), linked, unsubstituted [cytoplasm]. Genes: peg.5245. EC 2.4.1.52
- isohexadecanoyl-lipoteichoic acid synthesis (n=24), linked, glucose substituted (rxn10306): 24 UDP + Isohexadecanoyllipoteichoic acid (n=24), linked, glucose substituted <=> 24 UDP-alpha-D-glucose + Isohexadecanoyllipoteichoic acid (n=24), linked, unsubstituted [cytoplasm]. Genes: peg.5245. EC 2.4.1.52
- GMP:diphosphate 5-phospho-alpha-D-ribosyltransferase (rxn00915): 5-phospho-alpha-D-ribose 1-diphosphate + guanine => GMP + diphosphate [cytoplasm]. Genes: peg.4692 or peg.60. EC 2.4.2.8, 2.4.2.22
- IMP:diphosphate phospho-D-ribosyltransferase (rxn00836): 5-phospho-alpha-D-ribose 1-diphosphate + hypoxanthine => IMP + diphosphate [cytoplasm]. Genes: peg.4692 or peg.60. EC 2.4.2.8
- Deoxyadenosine:orthophosphate ribosyltransferase (rxn01859): 2-deoxy-alpha-D-ribose 1-phosphate + adenine <=> 2'-deoxyadenosine + phosphate [cytoplasm]. Genes: peg.1364 or peg.3969. EC 2.4.2.1
- guanosine:phosphate alpha-D-ribosyltransferase (rxn01548): alpha-D-ribose 1-phosphate + guanine <=> guanosine + phosphate [cytoplasm]. Genes: peg.1364 or peg.3969. EC 2.4.2.1
- Deoxyguanosine:orthophosphate ribosyltransferase (rxn01446): 2-deoxy-alpha-D-ribose 1-phosphate + guanine <=> 2'-deoxyguanosine + phosphate [cytoplasm]. Genes: peg.1364 or peg.3969. EC 2.4.2.1
- Deoxyinosine:orthophosphate ribosyltransferase (rxn01985): 2-deoxy-alpha-D-ribose 1-phosphate + hypoxanthine <=> 2'-deoxyinosine + phosphate [cytoplasm]. Genes: peg.1364 or peg.3969. EC 2.4.2.1
- sucrose:phosphate alpha-D-glucosyltransferase (rxn00577): D-fructose + alpha-D-glucose 1-phosphate <=> sucrose + phosphate [cytoplasm]. EC 2.4.1.7
- Poly(glycerol-phosphate) alpha-glucosyltransferase (rxn10193): 45 UDP + Prenol-45n teichoic acid-glucose substituted <=> 45 UDP-alpha-D-glucose + Prenol-45n teichoic acid [cytoplasm]. Genes: peg.5245. EC 2.4.1.52
- 1-(5-phospho-D-ribosyl)-ATP:diphosphate phospho-alpha-D-ribosyl-transferase (rxn00789): 5-phospho-alpha-D-ribose 1-diphosphate + ATP => diphosphate + 1-(5-phospho-beta-D-ribosyl)-ATP [cytoplasm]. Genes: peg.1309 and peg.1310. EC 2.4.2.17
- 5-phosphoribosylamine:diphosphate phospho-alpha-D-ribosyltransferase (glutamate-amidating) (rxn00790): 5-phospho-alpha-D-ribose 1-diphosphate + L-glutamine + H2O => diphosphate + 5-phospho-beta-D-ribosylamine + L-glutamate [cytoplasm]. Genes: peg.273. EC 2.4.2.14
- Nicotinate D-ribonucleotide:diphosphate phosphoribosyltransferase (rxn01265): nicotinate beta-D-ribonucleotide + diphosphate <=> 5-phospho-alpha-D-ribose 1-diphosphate + H(+) + nicotinate [cytoplasm]. Genes: peg.4565 or peg.557. EC 2.4.2.11
- Nicotinate-nucleotide:pyrophosphate phosphoribosyltransferase (carboxylating) (rxn02402): 5-phospho-alpha-D-ribose 1-diphosphate + 2 H(+) + quinolinate => nicotinate beta-D-ribonucleotide + diphosphate + CO2 [cytoplasm]. Genes: peg.4304. EC 2.4.2.19
- Nicotinate D-ribonucleoside:orthophosphate ribosyltransferase (rxn01647): beta-D-ribosylnicotinate + phosphate <=> alpha-D-ribose 1-phosphate + H(+) + nicotinate [cytoplasm]. Genes: peg.1364 or peg.3969. EC 2.4.2.1
- Orotidine-5'-phosphate:diphosphate phospho-alpha-D-ribosyl-transferase (rxn01362): 5-phospho-alpha-D-ribose 1-diphosphate + orotate => orotidine 5'-phosphate + diphosphate [cytoplasm]. Genes: peg.3690. EC 2.4.2.10
- N-Ribosylnicotinamide:orthophosphate ribosyltransferase (rxn01646): beta-nicotinamide D-riboside + phosphate <=> alpha-D-ribose 1-phosphate + H(+) + nicotinamide [cytoplasm]. Genes: peg.1364 or peg.3969. EC 2.4.2.1
- Xanthosine:orthophosphate ribosyltransferase (rxn01649): alpha-D-ribose 1-phosphate + xanthine <=> xanthosine + phosphate [cytoplasm]. Genes: peg.1364 or peg.3969. EC 2.4.2.1
- Cytidine:orthophosphate alpha-D-ribosyltransferase (rxn01648): alpha-D-ribose 1-phosphate + cytosine <=> cytidine + phosphate [cytoplasm]. Genes: peg.1733 or peg.3968. EC 2.4.2.2
- XMP:pyrophosphate phosphoribosyltransferase (rxn01544): 5-phospho-alpha-D-ribose 1-diphosphate + xanthine => XMP + diphosphate [cytoplasm]. Genes: peg.1468 or peg.4692 or peg.60. EC 2.4.2.22
- AMP:diphosphate phospho-D-ribosyltransferase (rxn00139): 5-phospho-alpha-D-ribose 1-diphosphate + adenine => diphosphate + AMP [cytoplasm]. Genes: peg.4283. EC 2.4.2.7
- N-(5-Phospho-D-ribosyl)anthranilate:pyrophosphate phosphoribosyl-transferase (rxn00791): 5-phospho-alpha-D-ribose 1-diphosphate + anthranilate => diphosphate + N-(5-phospho-beta-D-ribosyl)anthranilate [cytoplasm]. Genes: peg.1150. EC 2.4.2.18
- Uridine:phosphate alpha-D-ribosyltransferase (rxn01366): uridine + phosphate <=> alpha-D-ribose 1-phosphate + Uracil [cytoplasm]. Genes: peg.1733 or peg.3968. EC 2.4.2.2, 2.4.2.3
- UDP-N-acetyl-D-glucosamine:N-acetyl-alpha-D-muramyl(oyl-L-Ala-gamma-D-Glu-L-Lys-D-Ala-D-Ala)-diphosphoundecaprenol 4-beta-N-acetylglucosaminlytransferase (rxn03933): UDP + beta-D-GlcNAc-(1->4)-Mur2Ac(oyl-L-Ala-gamma-D-Glu-L-Lys-D-Ala-D-Ala)-di-trans,octa-cis-undecaprenyl diphosphate + H(+) <=> UDP-N-acetyl-alpha-D-glucosamine + Mur2Ac(oyl-L-Ala-gamma-D-Glu-L-Lys-D-Ala-D-Ala)-di-trans,octa-cis-undecaprenyl diphosphate [cytoplasm]. Genes: peg.3717 or peg.4130. EC 2.4.1.227
- UDP-N-acetyl-D-glucosamine:undecaprenyl-diphospho-N-acetylmuramoyl-L-alanyl-gamma-D-glutamyl-meso-2,6-diaminopimeloyl-D-alanyl-D-alanine 4-beta-N-acetylglucosaminlytransferase (rxn03408): UDP + di-trans,octa-cis-undecaprenyl diphospho-[N-acetyl-alpha-D-glucosaminyl-(1->4)]-N-acetyl-alpha-D-muramoyl-L-alanyl-D-glutamyl-meso-2,6-diaminopimeloyl-D-alanyl-D-alanine + H(+) <=> UDP-N-acetyl-alpha-D-glucosamine + di-trans,octa-cis-undecaprenyl diphospho-N-acetyl-alpha-D-muramoyl-L-alanyl-D-glutamyl-meso-2,6-diaminopimeloyl-D-alanyl-D-alanine [cytoplasm]. Genes: peg.3717 or peg.4130. EC 2.4.1.227
- UDP-N-acetyl-D-mannosamine:N-acetyl-beta-D-glucosaminyldiphosphoundecaprenol beta-1,4-N-acetylmannosaminyltransferase (rxn03852): UDP + N-acetyl-beta-D-mannosaminyl-(1->4)-N-acetyl-alpha-D-glucosaminyl di-trans,octa-cis-undecaprenyl diphosphate + H(+) <=> UDP-N-acetyl-alpha-D-mannosamine + N-acetyl-alpha-D-glucosaminyl-di-trans,octa-cis-undecaprenyl diphosphate [cytoplasm]. Genes: peg.2637 or peg.5244. EC 2.4.1.187
- deoxyuridine:orthophosphate 2-deoxy-D-ribosyltransferase (rxn01799): 2-deoxy-alpha-D-ribose 1-phosphate + Uracil <=> 2'-deoxyuridine + phosphate [cytoplasm]. Genes: peg.1733 or peg.1364 or (peg.3968 and peg.3969). EC 2.4.2.1, 2.4.2.3, 2.4.2.4
- UMP:diphosphate phospho-alpha-D-ribosyltransferase (rxn00711): 5-phospho-alpha-D-ribose 1-diphosphate + Uracil => diphosphate + UMP [cytoplasm]. Genes: peg.3699. EC 2.4.2.9
